Organism: Pollutimonas subterranea. Proteins placed by automatic annotation (unreviewed entries).

Sub-pathway: L-alanine and anthranilate from L-kynurenine
Step 1 of 1: kynureninase (EC 3.7.1.3). Genes: kynU (CR159_12935, A0A2N4U3D2)
  L-kynurenine + H2O = anthranilate + L-alanine + H(+) [RHEA:16813]
  3-hydroxy-L-kynurenine + H2O = 3-hydroxyanthranilate + L-alanine + H(+) [RHEA:25143]

Pathway: L-kynurenine degradation (amino-acid degradation) in Pollutimonas subterranea.
